A KEGG organism pathway
Organism: Culex quinquefasciatus (southern house mosquito) (Eukaryotes > Animals > Insects > Diptera)
The steps and any description are KEGG's general ones. This genome's genes are matched to them by orthology.

Interactions and regulation (reference wiring, genes placed by orthology):
- CpipJ_CPIJ002521 [ATR] phosphorylates CpipJ_CPIJ000904 [FANCI].
- The complex of CpipJ_CPIJ014662 [USP1] + CpipJ_CPIJ014111 [WDR48] inhibits CpipJ_CPIJ001067 [FANCL].
- CpipJ_CPIJ001067 [FANCL] ubiquitinates CpipJ_CPIJ000904 [FANCI] and CpipJ_CPIJ016670 [FANCD2].
- CpipJ_CPIJ016670 [FANCD2] activates CpipJ_CPIJ012893 [BRCA2].
- CpipJ_CPIJ012893 [BRCA2] activates CpipJ_CPIJ003679 [RAD51].
- The complex of CpipJ_CPIJ007633 [BLM] + CpipJ_CPIJ004237 [RMI1] + CpipJ_CPIJ006288 [TOP3]/CpipJ_CPIJ009756 [TOP3] binds CpipJ_CPIJ002381 [RFA1] group (CpipJ_CPIJ002381 [RFA1], CpipJ_CPIJ006417 [RFA2], CpipJ_CPIJ006691 [RFA2], CpipJ_CPIJ003130 [RPA3]).
- CpipJ_CPIJ012893 [BRCA2] activates CpipJ_CPIJ001341 [RAD51L2]/CpipJ_CPIJ018012 [RAD51L2].

Genes:
- CpipJ_CPIJ002521: esr1 protein [K06640; EC 2.7.11.1]
- CpipJ_CPIJ001067: E3 ubiquitin-protein ligase FANCL [K10606; EC 2.3.2.27]
- CpipJ_CPIJ014111: conserved hypothetical protein [K15361]
- CpipJ_CPIJ014662: ubiquitin specific protease [K11832; EC 3.4.19.12]
- CpipJ_CPIJ000904: conserved hypothetical protein [K10895]
- CpipJ_CPIJ016670: conserved hypothetical protein [K10891]
- CpipJ_CPIJ012893: conserved hypothetical protein [K08775]
- CpipJ_CPIJ001341: RAD51C protein [K10870]
- CpipJ_CPIJ018012: RAD51C protein [K10870]
- CpipJ_CPIJ003679: DNA repair protein RAD51 [K04482]
- CpipJ_CPIJ016932: DNA mismatch repair protein pms1 [K10858]
- CpipJ_CPIJ007351: terminal deoxycytidyl transferase rev1 [K03515; EC 2.7.7.-]
- CpipJ_CPIJ013041: DNA polymerase zeta catalytic subunit [K02350; EC 2.7.7.7]
- CpipJ_CPIJ013042: DNA polymerase zeta catalytic subunit [K02350; EC 2.7.7.7]
- CpipJ_CPIJ003345: DNA polymerase eta [K03509; EC 2.7.7.7]
- CpipJ_CPIJ018238: DNA polymerase IV [K03510; EC 2.7.7.7]
- CpipJ_CPIJ004237: conserved hypothetical protein [K10990]
- CpipJ_CPIJ006288: DNA topoisomerase 3-alpha [K03165; EC 5.6.2.1]
- CpipJ_CPIJ009756: DNA topoisomerase 3-beta [K03165; EC 5.6.2.1]
- CpipJ_CPIJ007633: ATP-dependent DNA helicase hus2 [K10901; EC 5.6.2.4]
- CpipJ_CPIJ002381: replication protein A 70 kDa DNA-binding subunit [K07466]
- CpipJ_CPIJ006417: insect replication protein a [K10739]
- CpipJ_CPIJ006691: insect replication protein a [K10739]
- CpipJ_CPIJ003130: replication factor A, 14kD-subunit [K10740]
- CpipJ_CPIJ000871: crossover junction endonuclease MUS81 [K08991; EC 3.1.22.-]
- CpipJ_CPIJ020282: crossover junction endonuclease MUS81 [K08991; EC 3.1.22.-]
- CpipJ_CPIJ003895: conserved hypothetical protein [K10882; EC 3.1.22.-]
- CpipJ_CPIJ004313: mei-9 [K10848; EC 3.1.-.-]
- CpipJ_CPIJ013903: DNA excision repair protein ERCC-1 [K10849]
- CpipJ_CPIJ013689: conserved hypothetical protein [K15078; EC 3.6.1.-]

This pathway is Fanconi anemia pathway - Culex quinquefasciatus (southern house mosquito).
KEGG pathway cqu03460
Class: Genetic Information Processing > Replication and repair

The Fanconi anemia pathway is required for the efficient repair of damaged DNA, especially interstrand cross-links (ICLs). DNA ICL is directly recognized by FANCM and associated proteins, that recruit the FA core complex. The FA core complex monoubiquitinates FANCD2 and FANCI. The monoubiquitinated FANCD2/FANCI becomes an active form and interacts with a series of DNA repair proteins and facilitates downstream repair pathways. Fanconi anemia is caused by mutations in one of at least 13 FA genes and is characterized by congenital growth abnormalities, bone marrow failure and cancer predisposition.

Related pathways:
- Mismatch repair; Homologous recombination
